# DNA damage response > DNA repair polymerase activities > DNA polymerase zeta heterodimer > processivity subunit REV7

Organism: Quercus lobata
Source: MapMan bin assignment (PLAZA 5.0)

Genes assigned to this bin (3):
- QL04p076191
- QL93p0133_0021
- REV7 (DNA-binding HORMA family protein)

Identifier: 14.2.6.2
Parent bin: DNA damage response > DNA repair polymerase activities > DNA polymerase zeta heterodimer
